Flp/Tad pili in Micavibrio aeruginosavorus ARL-13

Genome GCF_000226315.1 (Bdellovibrionota); 10 of 12 orthologous groups present.

- CpaA, Flp/Tad pilus assembly peptidase CpaA/TadV (COG4960): MICA_RS02455 (WP_269082934.1, 181 aa)
- CpaB, Flp/Tad pilus assembly protein CpaB/RcpC (COG3745): MICA_RS02460 (WP_014102092.1, 298 aa)
- CpaC, Flp/Tad pilus assembly secretin CpaC/RcpA (COG4964): MICA_RS02465 (WP_236619945.1, 473 aa), MICA_RS02500 (WP_014102100.1, 250 aa)
- CpaE, Flp/Tad pilus assembly ATPase CpaE/TadZ, contains N-terminal REC/TadZ_N domain (COG4963): MICA_RS02475 (WP_014102095.1, 418 aa)
- CpaF, Flp/Tad pilus assembly ATPase CpaF/TadA (COG4962): MICA_RS02480 (WP_014102096.1, 535 aa)
- Flp, Flp/Tad pilus pilin protein Flp (COG3847): MICA_RS02450 (WP_014102090.1, 79 aa)
- TadB, Flp/Tad pilus assembly platform protein TadB (COG4965): MICA_RS02485 (WP_014102097.1, 324 aa)
- TadC, Flp/Tad pilus assembly platform protein TadC (COG2064): MICA_RS02490 (WP_014102098.1, 319 aa)
- TadD, Flp/Tad pilus assembly pilotin TadD, contains TPR repeats (COG5010): MICA_RS02495 (WP_148260403.1, 319 aa)
- TadE, Flp/Tad pilus assembly protein TadE/TadG (TadG includes C-terminal von Willebrand factor A (vWFA) domain) (COG4961): MICA_RS02435 (WP_236619944.1, 173 aa), MICA_RS02440 (WP_014102088.1, 180 aa), MICA_RS02445 (WP_148260401.1, 446 aa)
Not found in this genome: RcpB (COG6008), TadF (COG6007)
